Organism: Brassica oleracea
Source: MapMan bin assignment (PLAZA 5.0)

Genes assigned to this bin (2):
- BolC7t43178H
- BolC9t55521H

MapMan bin: Protein modification > S-nitrosylation > S-nitrosoglutathione reductase (GSNOR)
Identifier: 18.7.1
Parent bin: Protein modification > S-nitrosylation
